Heme O biosynthesis in Acidithiobacillus ferridurans

Class: Porphyrin-containing compound metabolism. Proteins placed by automatic annotation (unreviewed entries).

Sub-pathway: heme O from protoheme
Step 1 of 1: heme o synthase (EC 2.5.1.141). Genes: ctaB (AFERRID_14320, A0A2Z6IKV2), ctaB (AFERRID_18750, A0A2Z6ILT8)
  heme b + (2E,6E)-farnesyl diphosphate + H2O = Fe(II)-heme o + diphosphate [RHEA:28070]
